Predicted complex BHLHA15-BNC2-C1QBP-CACTIN and others
Organism: Homo sapiens
Complex Portal accession: CPX-17304

Components:
1. ZNF593 (Zinc finger protein 593, UniProt O00488)
2. RNASEH1 (Ribonuclease H1, UniProt O60930)
3. SCAF4 (SR-related and CTD-associated factor 4, UniProt O95104)
4. HOXA9 (Homeobox protein Hox-A9, UniProt P31269)
5. C1QBP (Complement component 1 Q subcomponent-binding protein, mitochondrial, UniProt Q07021)
6. LBR (Delta(14)-sterol reductase LBR, UniProt Q14739)
7. RBM26 (RNA-binding protein 26, UniProt Q5T8P6)
8. RNF220 (E3 ubiquitin-protein ligase RNF220, UniProt Q5VTB9)
9. BNC2 (Zinc finger protein basonuclin-2, UniProt Q6ZN30)
10. BHLHA15 (Class A basic helix-loop-helix protein 15, UniProt Q7RTS1)
11. RBM23 (Probable RNA-binding protein 23, UniProt Q86U06)
12. ZNF579 (Zinc finger protein 579, UniProt Q8NAF0)
13. CACTIN (Splicing factor Cactin, UniProt Q8WUQ7)
14. MBD6 (Methyl-CpG-binding domain protein 6, UniProt Q96DN6)
15. ZFP91 (E3 ubiquitin-protein ligase ZFP91, UniProt Q96JP5)
16. LSM14B (Protein LSM14 homolog B, UniProt Q9BX40)
17. YY1AP1 (YY1-associated protein 1, UniProt Q9H869)
18. SP140L (Nuclear body protein SP140-like protein, UniProt Q9H930)
19. GPATCH2L (G patch domain-containing protein 2-like, UniProt Q9NWQ4)
20. RBM27 (RNA-binding protein 27, UniProt Q9P2N5)
21. SS18L2 (SS18-like protein 2, UniProt Q9UHA2)
22. POLDIP2 (Polymerase delta-interacting protein 2, UniProt Q9Y2S7)
23. CHCHD2 (Coiled-coil-helix-coiled-coil-helix domain-containing protein 2, UniProt Q9Y6H1)

hu.MAP: huMAP3_09155.1
Evidence: machine learning method evidence used in automatic assertion (ECO:0008004)